A KEGG organism pathway
Organism: Basilea psittacipulmonis (Prokaryotes > Bacteria > Betaproteobacteria > Basilea)
Projected from a reference pathway through KEGG orthologs, so not all of it need apply to this organism.

Reactions
  5-Oxopentanoate <=> Glutarate. 5-Oxopentanoate + NAD+ + H2O <=> Glutarate + NADH + H+ (R02401, EC 1.2.1.20). Catalysed by succinate-semialdehyde dehydrogenase / glutarate-semialdehyde dehydrogenase: gabD (IX83_00025), IX83_08365.
  Delta1-Piperideine-2-carboxylate => L-Pipecolate. L-Pipecolate + NADP+ <=> Delta1-Piperideine-2-carboxylate + NADPH + H+ (R02203, EC 1.5.1.1). Catalysed by 1-piperideine-2-carboxylate/1-pyrroline-2-carboxylate reductase [NAD(P)H]: IX83_00760.
  L-Pipecolate => (S)-2,3,4,5-Tetrahydropyridine-2-carboxylate. (S)-2,3,4,5-Tetrahydropyridine-2-carboxylate <=> L-Pipecolate (R08414). Catalysed by L-pipecolate oxidase: IX83_01355.
  L-2-Aminoadipate 6-semialdehyde <=> L-2-Aminoadipate (R13037). Catalysed by L-aminoadipate-semialdehyde dehydrogenase: IX83_01345.
  2-Oxoadipate => (R)-2-Hydroxyglutarate. 2-Oxoadipate + Oxygen <=> (R)-2-Hydroxyglutarate + CO2 (R13011, EC 1.13.11.93). Catalysed by 2-oxoadipate dioxygenase/decarboxylase: IX83_01340.
  [Dihydrolipoyllysine-residue succinyltransferase] S-glutaryldihydrolipoyllysine => Glutaryl-CoA. Glutaryl-CoA + Enzyme N6-(dihydrolipoyl)lysine <=> CoA + [Dihydrolipoyllysine-residue succinyltransferase] S-glutaryldihydrolipoyllysine (R02571, EC 2.3.1.61). Catalysed by 2-oxoglutarate dehydrogenase E2 component (dihydrolipoamide succinyltransferase): IX83_01980.
  Enzyme N6-(dihydrolipoyl)lysine => Enzyme N6-(lipoyl)lysine. Enzyme N6-(dihydrolipoyl)lysine + NAD+ <=> Enzyme N6-(lipoyl)lysine + NADH + H+ (R07618, EC 1.8.1.4). Catalysed by dihydrolipoyl dehydrogenase: IX83_01985, IX83_04245.
  D-Lysine <=> 6-Amino-2-oxohexanoate. D-Lysine + 2-Oxo acid <=> 6-Amino-2-oxohexanoate + D-Amino acid (R02851, EC 2.6.1.21). Catalysed by D-alanine transaminase: IX83_00490.
  Delta1-Piperideine-2-carboxylate => L-Pipecolate. L-Pipecolate + NAD+ <=> Delta1-Piperideine-2-carboxylate + NADH + H+ (R02201, EC 1.5.1.1). Catalysed by 1-piperideine-2-carboxylate/1-pyrroline-2-carboxylate reductase [NAD(P)H]: IX83_00760.
  4-Trimethylammoniobutanal => 4-Trimethylammoniobutanoate. 4-Trimethylammoniobutanal + NAD+ + H2O <=> 4-Trimethylammoniobutanoate + NADH + H+ (R03283, EC 1.2.1.3). Catalysed by aldehyde dehydrogenase (NAD+): IX83_03970.

This pathway is Lysine degradation - Basilea psittacipulmonis.
KEGG pathway bpsi00310
Class: Metabolism > Amino acid metabolism
